# Biotin metabolism - Lycorma delicatula (spotted lanternfly)
KEGG pathway lda00780
Organism: Lycorma delicatula (spotted lanternfly) (Eukaryotes > Animals > Insects > other Insecta)
Derived from the reference map by orthology, which does not show that the pathway is active here.
Only part of this genome's gene assignments is listed here.
Class: Metabolism > Metabolism of cofactors and vitamins

[Reactions]
Malonyl-[acp] methyl ester => 3-Ketoglutaryl-[acp] methyl ester. Malonyl-[acp] methyl ester + Malonyl-[acyl-carrier protein] <=> 3-Ketoglutaryl-[acp] methyl ester + CO2 + Acyl-carrier protein (R10115, EC 2.3.1.179). Catalysed by 3-oxoacyl-[acyl-carrier-protein] synthase II: 142324698.
Glutaryl-[acp] methyl ester => 3-Ketopimeloyl-[acp] methyl ester. Glutaryl-[acp] methyl ester + Malonyl-[acyl-carrier protein] <=> 3-Ketopimeloyl-[acp] methyl ester + CO2 + Acyl-carrier protein (R10119, EC 2.3.1.179). Catalysed by 3-oxoacyl-[acyl-carrier-protein] synthase II: 142324698.
Biotin => Biotinyl-5'-AMP. ATP + Biotin <=> Diphosphate + Biotinyl-5'-AMP (R01074, EC 6.3.4.10, 6.3.4.11, 6.3.4.15, 6.3.4.9). Catalysed by biotin---protein ligase: Hcs (142328007).
Biotinyl-5'-AMP => Holo-[carboxylase]. Biotinyl-5'-AMP + Apo-[carboxylase] <=> AMP + Holo-[carboxylase] (R05145, EC 6.3.4.10, 6.3.4.11, 6.3.4.15, 6.3.4.9). Catalysed by biotin---protein ligase: Hcs.
